Organism: Thermoclostridium caenicola. Proteins placed by automatic annotation (unreviewed entries).

Other members. Genes: SAMN05444373_101213 (A0A1M6EG68)

Pathway: L-phenylalanine biosynthesis (amino-acid biosynthesis) in Thermoclostridium caenicola.
